Pathway: Arginine and proline metabolism - Spirosoma pollinicola
KEGG pathway spir00330
Organism: Spirosoma pollinicola (Prokaryotes > Bacteria > Bacteroidota > Spirosoma)
Projected from a reference pathway through KEGG orthologs, so not all of it need apply to this organism.
Class: Metabolism > Amino acid metabolism

Proline metabolism (module M00972, complete in this genome):
1) L-Ornithine <=> L-Glutamate 5-semialdehyde. L-Ornithine + 2-Oxoglutarate <=> L-Glutamate 5-semialdehyde + L-Glutamate (R00667, EC 2.6.1.13). Catalysed by ornithine--oxo-acid transaminase: rocD (CWM47_24565).
2) L-Glutamate 5-semialdehyde <=> (S)-1-Pyrroline-5-carboxylate. L-Glutamate 5-semialdehyde <=> (S)-1-Pyrroline-5-carboxylate + H2O (R03314). Non-enzymatic.
3) (S)-1-Pyrroline-5-carboxylate <=> L-Proline. L-Proline + NAD+ <=> (S)-1-Pyrroline-5-carboxylate + NADH + H+ (R01248, EC 1.5.1.2). Catalysed by pyrroline-5-carboxylate reductase: CWM47_27450. Alternatively: L-Proline + NADP+ <=> (S)-1-Pyrroline-5-carboxylate + NADPH + H+ (R01251, EC 1.5.1.2). Catalysed by pyrroline-5-carboxylate reductase: CWM47_27450.
4) L-Proline => (S)-1-Pyrroline-5-carboxylate. L-Proline + Quinone <=> (S)-1-Pyrroline-5-carboxylate + Hydroquinone (R01253, EC 1.5.5.2). Catalysed by proline dehydrogenase: CWM47_15540.

Proline biosynthesis, glutamate => proline (module M00015, complete in this genome):
1) L-Glutamate => L-Glutamyl 5-phosphate. ATP + L-Glutamate <=> ADP + L-Glutamyl 5-phosphate (R00239, EC 2.7.2.11). Catalysed by glutamate 5-kinase: proB (CWM47_09380).
2) L-Glutamyl 5-phosphate => L-Glutamate 5-semialdehyde. L-Glutamate 5-semialdehyde + Orthophosphate + NADP+ <=> L-Glutamyl 5-phosphate + NADPH + H+ (R03313, EC 1.2.1.41). Catalysed by glutamate-5-semialdehyde dehydrogenase: CWM47_09395.
3) L-Glutamate 5-semialdehyde <=> (S)-1-Pyrroline-5-carboxylate. L-Glutamate 5-semialdehyde <=> (S)-1-Pyrroline-5-carboxylate + H2O (R03314). Non-enzymatic.
4) (S)-1-Pyrroline-5-carboxylate <=> L-Proline. Reaction R01251 (CWM47_27450), as in step 3 of module M00972.

GABA biosynthesis, eukaryotes, putrescine => GABA (module M00135, partly present):
1) Putrescine => N-Acetylputrescine. Reaction R01156. No gene is listed for this step.
2) N-Acetylputrescine => N4-Acetylaminobutanal. N-Acetylputrescine + H2O + Oxygen <=> N4-Acetylaminobutanal + Ammonia + Hydrogen peroxide (R04025, EC 1.4.3.4). Catalysed by monoamine oxidase: CWM47_26775.
3) N4-Acetylaminobutanal => 4-Acetamidobutanoate. N4-Acetylaminobutanal + NAD+ + H2O <=> 4-Acetamidobutanoate + NADH + H+ (R05050, EC 1.2.1.3). Catalysed by aldehyde dehydrogenase (NAD+): CWM47_14060.
4) 4-Acetamidobutanoate => 4-Aminobutanoate. Reaction R01987. No gene is listed for this step.

Further reactions:
* L-Arginine => Agmatine. L-Arginine <=> Agmatine + CO2 (R00566, EC 4.1.1.19). Catalysed by arginine decarboxylase: CWM47_35620.
* L-Glutamate 5-semialdehyde => L-Glutamate. L-Glutamate 5-semialdehyde + NADP+ + H2O <=> L-Glutamate + NADPH + H+ (R13148, EC 1.2.1.88). Catalysed by 1-pyrroline-5-carboxylate dehydrogenase: pruA (CWM47_29810).
* 4-Guanidinobutanamide => 4-Guanidinobutanoate. 4-Guanidinobutanamide + H2O <=> 4-Guanidinobutanoate + Ammonia (R03180, EC 3.5.1.4). Catalysed by amidase: CWM47_04915, CWM47_14975, CWM47_18955, CWM47_22400.
* Agmatine => N-Carbamoylputrescine. Agmatine + H2O <=> N-Carbamoylputrescine + Ammonia (R01416, EC 3.5.3.12). Catalysed by agmatine deiminase: CWM47_01650, CWM47_09825.
* N-Carbamoylputrescine => Putrescine. N-Carbamoylputrescine + H2O <=> Putrescine + CO2 + Ammonia (R01152, EC 3.5.1.53). Catalysed by N-carbamoylputrescine amidase: CWM47_20155.
* 4-Aminobutyraldehyde => 4-Aminobutanoate. 4-Aminobutyraldehyde + NADP+ + H2O <=> 4-Aminobutanoate + NADPH + H+ (R01986, EC 1.2.1.3). Catalysed by aldehyde dehydrogenase (NAD+): CWM47_14060.
* 4-Aminobutyraldehyde => 4-Aminobutanoate. 4-Aminobutyraldehyde + NAD+ + H2O <=> 4-Aminobutanoate + NADH + H+ (R02549, EC 1.2.1.3). Catalysed by aldehyde dehydrogenase (NAD+): CWM47_14060.
* Agmatine => N1-[(S)-3-amino-3-carboxypropyl]agmatine. N1-[(S)-3-amino-3-carboxypropyl]agmatine + NADP+ + H2O <=> Agmatine + L-Aspartate 4-semialdehyde + NADPH + H+ (R13291, EC 1.5.1.55). Catalysed by carboxyaminopropylagmatine dehydrogenase: CWM47_08885.
* N1-[(S)-3-amino-3-carboxypropyl]agmatine => N1-(3-Aminopropyl)agmatine. N1-[(S)-3-amino-3-carboxypropyl]agmatine <=> N1-(3-Aminopropyl)agmatine + CO2 (R13284, EC 4.1.1.127). Catalysed by carboxyaminopropylagmatine decarboxylase: nspC (CWM47_12205).
* Creatinine => N-Methylhydantoin. Creatinine + H2O <=> N-Methylhydantoin + Ammonia (R02922, EC 3.5.4.21). Catalysed by cytosine/creatinine deaminase: CWM47_15595.
* L-Glutamate 5-semialdehyde => L-Glutamate. L-Glutamate 5-semialdehyde + NAD+ + H2O <=> L-Glutamate + NADH + H+ (R00245, EC 1.2.1.88). Catalysed by 1-pyrroline-5-carboxylate dehydrogenase: pruA.
* (S)-1-Pyrroline-5-carboxylate => L-Glutamate. (S)-1-Pyrroline-5-carboxylate + NAD+ + 2 H2O <=> L-Glutamate + NADH + H+ (R00707, EC 1.2.1.88). Catalysed by 1-pyrroline-5-carboxylate dehydrogenase: pruA.
* L-1-Pyrroline-3-hydroxy-5-carboxylate => Hydroxyproline. Hydroxyproline + NAD+ <=> L-1-Pyrroline-3-hydroxy-5-carboxylate + NADH + H+ (R03291, EC 1.5.1.2). Catalysed by pyrroline-5-carboxylate reductase: CWM47_27450.
* L-1-Pyrroline-3-hydroxy-5-carboxylate => Hydroxyproline. Hydroxyproline + NADP+ <=> L-1-Pyrroline-3-hydroxy-5-carboxylate + NADPH + H+ (R03293, EC 1.5.1.2). Catalysed by pyrroline-5-carboxylate reductase: CWM47_27450.
* L-4-Hydroxyglutamate semialdehyde => L-erythro-4-Hydroxyglutamate. L-erythro-4-Hydroxyglutamate + NADH + H+ <=> L-4-Hydroxyglutamate semialdehyde + NAD+ + H2O (R05051, EC 1.2.1.88). Catalysed by 1-pyrroline-5-carboxylate dehydrogenase: pruA.
* L-erythro-4-Hydroxyglutamate => (4R)-4-Hydroxy-2-oxoglutarate. L-erythro-4-Hydroxyglutamate + 2-Oxoglutarate <=> (4R)-4-Hydroxy-2-oxoglutarate + L-Glutamate (R05052, EC 2.6.1.1). Catalysed by aspartate aminotransferase: CWM47_05235.
* L-1-Pyrroline-3-hydroxy-5-carboxylate => L-erythro-4-Hydroxyglutamate. L-1-Pyrroline-3-hydroxy-5-carboxylate + NAD+ + 2 H2O <=> L-erythro-4-Hydroxyglutamate + NADH + H+ (R04444, EC 1.2.1.88). Catalysed by 1-pyrroline-5-carboxylate dehydrogenase: pruA.
* L-1-Pyrroline-3-hydroxy-5-carboxylate => L-erythro-4-Hydroxyglutamate. L-1-Pyrroline-3-hydroxy-5-carboxylate + NADP+ + 2 H2O <=> L-erythro-4-Hydroxyglutamate + NADPH + H+ (R04445, EC 1.2.1.88). Catalysed by 1-pyrroline-5-carboxylate dehydrogenase: pruA.
* Peptide => L-Proline. Peptide + H2O <=> L-Proline + Peptide (R00135, EC 3.4.11.5). Catalysed by proline iminopeptidase: CWM47_01435, CWM47_31410.

Modules complete in this genome:
* Proline biosynthesis, glutamate => proline (M00015)
* Proline degradation, proline => glutamate (M00970)
* Proline metabolism (M00972)
